Lipoprotein biosynthesis (diacylglyceryl transfer) in Bacillus gaemokensis

Class: Protein modification. Proteins placed by automatic annotation (unreviewed entries).

Member: phosphatidylglycerol--prolipoprotein diacylglyceryl transferase (EC 2.5.1.145). Genes: lgt (BAGA_12090, A0A073KFK2)
  L-cysteinyl-[prolipoprotein] + a 1,2-diacyl-sn-glycero-3-phospho-(1'-sn-glycerol) = an S-1,2-diacyl-sn-glyceryl-L-cysteinyl-[prolipoprotein] + sn-glycerol 1-phosphate + H(+) [RHEA:56712]
